A KEGG organism pathway
Organism: Rhodamnia argentea (silver malletwood) (Eukaryotes > Plants > Eudicots > Myrtle family)
The steps and any description are KEGG's general ones. This genome's genes are matched to them by orthology.

[Reactions]
5-Carboxy-2-pentenoyl-CoA => (3S)-3-Hydroxyadipyl-CoA. 5-Carboxy-2-pentenoyl-CoA + H2O <=> (3S)-3-Hydroxyadipyl-CoA (R06942, EC 4.2.1.17). Catalysed by enoyl-CoA hydratase: 115739273.
(3S)-3-Hydroxyadipyl-CoA => 3-Oxoadipyl-CoA. (3S)-3-Hydroxyadipyl-CoA + NAD+ <=> 3-Oxoadipyl-CoA + NADH + H+ (R06941, EC 1.1.1.157). Catalysed by 3-hydroxybutyryl-CoA dehydrogenase: 115754750.
Phenylpyruvate <=> L-Phenylalanine. L-Phenylalanine + 2-Oxoglutarate <=> Phenylpyruvate + L-Glutamate (R00694, EC 2.6.1.1, 2.6.1.5, 2.6.1.9). Catalysed by aspartate aminotransferase, chloroplastic: 115726367; tyrosine aminotransferase: 115729858, 115731441, 115734047, 115752360, 125312598, 125312599, 125312601; histidinol-phosphate aminotransferase: 115739270; aspartate aminotransferase, cytoplasmic: 115750104, 115753998, 115753999; aspartate aminotransferase, mitochondrial: 115733009, 115746900; bifunctional aspartate aminotransferase and glutamate/aspartate-prephenate aminotransferase: 115744092.
Phenylpyruvate => 2-Hydroxyphenylacetate. Phenylpyruvate + Oxygen <=> 2-Hydroxyphenylacetate + CO2 (R01372, EC 1.13.11.27). Catalysed by 4-hydroxyphenylpyruvate dioxygenase: 115729690, 115730961.
Phenylpyruvate <=> 2-Hydroxy-3-phenylpropenoate (R01378, EC 5.3.2.1). Catalysed by phenylpyruvate tautomerase: 115744569, 115745871, 115749274.
2-Phenylacetamide => Phenylacetic acid. 2-Phenylacetamide + H2O <=> Phenylacetic acid + Ammonia (R02540, EC 3.5.1.4). Catalysed by amidase: 115731378, 115731379, 115732153, 115742017, 125312785, 125312786, 125312788, 125315439, 125315440, 125315445.
L-Phenylalanine => trans-Cinnamate. L-Phenylalanine <=> trans-Cinnamate + Ammonia (R00697, EC 4.3.1.24). Catalysed by phenylalanine ammonia-lyase: 115733757, 115738205, 115755135, 115755319, 115756321.
L-Phenylalanine => Phenethylamine. L-Phenylalanine <=> Phenethylamine + CO2 (R00699, EC 4.1.1.28). Catalysed by aromatic-L-amino-acid/L-tryptophan decarboxylase: 115726347, 115729722, 115752335, 115752454, 115752456, 115756702.
Phenethylamine <=> Phenylacetaldehyde. Phenethylamine + Oxygen + H2O <=> Phenylacetaldehyde + Ammonia + Hydrogen peroxide (R02613, EC 1.4.3.21). Catalysed by primary-amine oxidase: 115736946, 115736947, 115741415, 115753617, 115753618, 115753619, 115756367.

Name of this pathway: Phenylalanine metabolism - Rhodamnia argentea (silver malletwood)
KEGG pathway rarg00360
Class: Metabolism > Amino acid metabolism
